Cell wall polysaccharide biosynthesis in Corynebacterium comes

Class: Cell wall biogenesis. Proteins placed by automatic annotation (unreviewed entries).

Other members. Genes: aftA (CETAM_01070, A0A6B8VUZ6)
